# Tyrosine metabolism - Meiothermus ruber DSM 1279
KEGG pathway mre00350
Organism: Meiothermus ruber DSM 1279 (Prokaryotes > Bacteria > Deinococcota > Meiothermus)
The steps and any description are KEGG's general ones. This genome's genes are matched to them by orthology.
Class: Metabolism > Amino acid metabolism

Homoprotocatechuate degradation, homoprotocatechuate => 2-oxohept-3-enedioate (module M00533, partly present):
(1) 3,4-Dihydroxyphenylacetate <=> 2-Hydroxy-5-carboxymethylmuconate semialdehyde. Reaction R03303. No gene is listed for this step.
(2) 2-Hydroxy-5-carboxymethylmuconate semialdehyde <=> 5-Carboxymethyl-2-hydroxymuconate. 2-Hydroxy-5-carboxymethylmuconate semialdehyde + NAD+ + H2O <=> 5-Carboxymethyl-2-hydroxymuconate + NADH + H+ (R04418, EC 1.2.1.60). Catalysed by 5-carboxymethyl-2-hydroxymuconic-semialdehyde dehydrogenase: K649_06320.
(3) 5-Carboxymethyl-2-hydroxymuconate => 5-Carboxy-2-oxohept-3-enedioate. Reaction R04379. No gene is listed for this step.
(4) 5-Carboxy-2-oxohept-3-enedioate => 2-Hydroxyhepta-2,4-dienedioate. 5-Carboxy-2-oxohept-3-enedioate <=> 2-Hydroxyhepta-2,4-dienedioate + CO2 (R04380, EC 4.1.1.68). Catalysed by 5-oxopent-3-ene-1,2,5-tricarboxylate decarboxylase / 2-hydroxyhepta-2,4-diene-1,7-dioate isomerase: K649_06325.
(5) 2-Hydroxyhepta-2,4-dienedioate <=> 2-Oxohept-3-enedioate. 2-Oxohept-3-enedioate <=> 2-Hydroxyhepta-2,4-dienedioate (R04134, EC 5.3.3.-). Catalysed by 5-oxopent-3-ene-1,2,5-tricarboxylate decarboxylase / 2-hydroxyhepta-2,4-diene-1,7-dioate isomerase: K649_06325.

Further reactions:
  L-Tyrosine <=> 3-(4-Hydroxyphenyl)pyruvate. L-Tyrosine + 2-Oxoglutarate <=> 3-(4-Hydroxyphenyl)pyruvate + L-Glutamate (R00734, EC 2.6.1.1, 2.6.1.9). Catalysed by aspartate aminotransferase: K649_10495; histidinol-phosphate aminotransferase: K649_05485.
  3,4-Dihydroxy-L-phenylalanine => Dopamine. 3,4-Dihydroxy-L-phenylalanine <=> Dopamine + CO2 (R02080, EC 4.1.1.28). Catalysed by aromatic-L-amino-acid/L-tryptophan decarboxylase: K649_13865.
  L-Tyrosine => Tyramine. L-Tyrosine <=> Tyramine + CO2 (R00736, EC 4.1.1.28). Catalysed by aromatic-L-amino-acid/L-tryptophan decarboxylase: K649_13865.
  4-Hydroxyphenylacetate => 3,4-Dihydroxyphenylacetate. 4-Hydroxyphenylacetate + Oxygen + NADH + H+ <=> 3,4-Dihydroxyphenylacetate + NAD+ + H2O (R02698, EC 1.14.14.9). Catalysed by 4-hydroxyphenylacetate 3-monooxygenase: K649_06315; flavin reductase (NADH): K649_06310.
  Succinate semialdehyde => Succinate. Succinate semialdehyde + NAD+ + H2O <=> Succinate + NADH + H+ (R00713, EC 1.2.1.16). Catalysed by succinate-semialdehyde dehydrogenase / glutarate-semialdehyde dehydrogenase: K649_00335, gabD2 (K649_05200).
  Succinate semialdehyde => Succinate. Succinate semialdehyde + NADP+ + H2O <=> Succinate + NADPH + H+ (R00714, EC 1.2.1.16, 1.2.1.79). Catalysed by succinate-semialdehyde dehydrogenase / glutarate-semialdehyde dehydrogenase: K649_00335, gabD2.
  3-Hydroxyphenylacetate => 3,4-Dihydroxyphenylacetate. 3-Hydroxyphenylacetate + Oxygen + NADH + H+ <=> 3,4-Dihydroxyphenylacetate + NAD+ + H2O (R03299, EC 1.14.14.9). Catalysed by 4-hydroxyphenylacetate 3-monooxygenase: K649_06315; flavin reductase (NADH): K649_06310.
